Organism: Rattus norvegicus (translated from human by orthology)
Evidence: text mining, prediction, high-throughput screens or automatic expansion of pathway diagrams; not curated as such by hand

Text-mined or predicted regulation:
1. Transcription factors without a cited paper, each regulates transcription of [this gene product]: A0A8I5ZMQ8, E2f4, Ets1, Fos, Hnf4a, Mitf, Spi1, Tal1, Tfap2c [PAZAR, DoRothEA confidence D]; A0A8I5ZY95, A0A8I6AE94, A6JL60, Bcl6, Crem, Erg, Foxo1, Mafg, Sox6, Sox9, Zfp318 [ReMap, DoRothEA confidence D]; A6ILF7, B0BMU5 [ENCODE-distal]; Egr1 [PAZAR, ReMap, DoRothEA confidence B]; Foxa1 [HOCOMOCO, PAZAR, DoRothEA confidence C]

Target: Rufy3
Identifier: Q5FVJ0
Protein name: Protein RUFY3